MapMan bin: DNA damage response > DNA repair polymerase activities > DNA polymerase eta (POLH)
Species: Gossypium hirsutum
Database: MapMan bin assignment (PLAZA 5.0)
Identifier: 14.2.1
Parent bin: DNA damage response > DNA repair polymerase activities

Genes assigned to this bin (2):
- Gohir.A05G245600
- Gohir.D05G247100
